Cell cycle organisation > organelle division > plastid division
Beta vulgaris, MapMan bin assignment (PLAZA 5.0)

Identifier: 13.6.1
Parent bin: Cell cycle organisation > organelle division
Child terms with annotated genes: Cell cycle organisation > organelle division > plastid division > FtsZ prokaryotic-tubulin filaments (2); Cell cycle organisation > organelle division > plastid division > FtsZ ring placement (5); Cell cycle organisation > organelle division > plastid division > dynamin-like protein (ARC5) (1); Cell cycle organisation > organelle division > plastid division > ARC5-recruitment factor (PDV) (2); Cell cycle organisation > organelle division > plastid division > regulatory protein (GC1/SulA) (1); Cell cycle organisation > organelle division > plastid division > plastid-nucleoid partitioning factor (YLMG1) (1); Cell cycle organisation > organelle division > plastid division > thylakoid integrity regulatory factor (FZL) (1); Cell cycle organisation > organelle division > plastid division > peptidoglycan system (3)

Cell cycle organisation > organelle division > plastid division > FtsZ prokaryotic-tubulin filaments (2):
EL10Ac4g07674, EL10Ac7g16922

Cell cycle organisation > organelle division > plastid division > FtsZ ring placement (5):
EL10Ac1g01884, EL10Ac6g15397, EL10Ac5g11111, EL10Ac1g00550, EL10Ac6g13282

Cell cycle organisation > organelle division > plastid division > dynamin-like protein (ARC5) (1):
EL10Ac8g19337

Cell cycle organisation > organelle division > plastid division > ARC5-recruitment factor (PDV) (2):
EL10Ac3g05352, EL10Ac9g21774

Cell cycle organisation > organelle division > plastid division > regulatory protein (GC1/SulA) (1):
EL10Ac9g21633

Cell cycle organisation > organelle division > plastid division > plastid-nucleoid partitioning factor (YLMG1) (1):
EL10Ac5g10641

Cell cycle organisation > organelle division > plastid division > thylakoid integrity regulatory factor (FZL) (1):
EL10Ac7g17230

Cell cycle organisation > organelle division > plastid division > peptidoglycan system (3):
EL10Ac5g11484, EL10Ac6g14928, EL10Ac8g19724
